Organism: Sulfurimicrobium lacus. Proteins placed by automatic annotation (unreviewed entries).

Member: glucose-6-phosphate isomerase (EC 5.3.1.9). Genes: pgi (SKTS_19710, A0A6F8VEA0)
  alpha-D-glucose 6-phosphate = beta-D-fructose 6-phosphate [RHEA:11816]
Member: triose-phosphate isomerase (EC 5.3.1.1). Genes: tpiA (SKTS_06650, A0A6F8VAJ8)
  D-glyceraldehyde 3-phosphate = dihydroxyacetone phosphate [RHEA:18585]

Pathway: gluconeogenesis (carbohydrate biosynthesis) in Sulfurimicrobium lacus.
